Organism: Carpinus fangiana
Source: MapMan bin assignment (PLAZA 5.0)

Genes assigned to this bin (1):
- Cfa009032

MapMan bin: Amino acid metabolism > degradation > lysine > D-2-hydroxyglutarate synthase
Identifier: 4.2.4.3
Parent bin: Amino acid metabolism > degradation > lysine
